Solute transport > primary active transport
Gossypium hirsutum, MapMan bin assignment (PLAZA 5.0)

Identifier: 24.1
Parent bin: Solute transport
Child terms with annotated genes: Solute transport > primary active transport > V-type ATPase complex (85); Solute transport > primary active transport > P-type ATPase superfamily (136); Solute transport > primary active transport > ABC superfamily (262); Solute transport > primary active transport > VHP PPase family (20)

Solute transport > primary active transport > V-type ATPase complex (85):
- Gohir.A01G003900
- Gohir.A01G109000
- Gohir.A01G113400
- Gohir.A02G002100
- Gohir.A02G087000
- Gohir.A02G109706
- Gohir.A02G127200
- Gohir.A02G169500
- Gohir.A03G199600
- Gohir.A04G011500
- Gohir.A04G074600
- Gohir.A04G123500
- Gohir.A05G114800
- Gohir.A05G256100
- Gohir.A05G334700
- Gohir.A05G377700
- Gohir.A06G005900
- Gohir.A07G215700
- Gohir.A08G008100
- Gohir.A08G024400
- Gohir.A08G091800
- Gohir.A08G115566
- Gohir.A08G188000
- Gohir.A08G215400
- Gohir.A08G221656
- Gohir.A09G022100
- Gohir.A09G105200
- Gohir.A09G175600
- Gohir.A09G226900
- Gohir.A10G002200
- Gohir.A10G107101
- Gohir.A11G003800
- Gohir.A11G041300
- Gohir.A11G059800
- Gohir.A11G063400
- Gohir.A11G177100
- Gohir.A12G231200
- Gohir.A13G024100
- Gohir.A13G031500
- Gohir.A13G052900
- Gohir.A13G086625
- Gohir.A13G136100
- Gohir.D01G003250
- Gohir.D01G003900
- Gohir.D01G095700
- Gohir.D01G101200
- Gohir.D02G002400
- Gohir.D02G101600
- Gohir.D02G220900
- Gohir.D03G010500
- Gohir.D03G053800
- Gohir.D03G064500
- Gohir.D04G038000
- Gohir.D04G073600
- Gohir.D04G113400
- Gohir.D04G165500
- Gohir.D05G115200
- Gohir.D05G257700
- Gohir.D05G375100
- Gohir.D06G001700
- Gohir.D07G222700
- Gohir.D08G018100
- Gohir.D08G034900
- Gohir.D08G107100
- Gohir.D08G136300
- Gohir.D08G206400
- Gohir.D08G232100
- Gohir.D08G241000
- Gohir.D09G021300
- Gohir.D09G102000
- Gohir.D09G170600
- Gohir.D09G227900
- Gohir.D10G002200
- Gohir.D11G003300
- Gohir.D11G044600
- Gohir.D11G063900
- Gohir.D11G067700
- Gohir.D11G184900
- Gohir.D11G287733
- Gohir.D12G232300
- Gohir.D13G023000
- Gohir.D13G029500
- Gohir.D13G069500
- Gohir.D13G096500
- Gohir.D13G140400

Solute transport > primary active transport > P-type ATPase superfamily (136):
- Gohir.A05G113800
- Gohir.A13G115100
- Gohir.1Z049501
- Gohir.A06G125500
- Gohir.D11G259600
- Gohir.D05G138100
- Gohir.A05G287500
- Gohir.A01G218800
- Gohir.D05G067300
- Gohir.D05G288700
- Gohir.A10G043100
- Gohir.D06G118500
- Gohir.D12G143400
- Gohir.D12G047100
- Gohir.D05G071500
- Gohir.A07G136000
- Gohir.D13G186200
- Gohir.A05G210900
- Gohir.D07G141000
- Gohir.A05G136100
- Gohir.A03G064600
- Gohir.D10G044100
- Gohir.A05G068500
- Gohir.D09G080200
- Gohir.A12G139000
- Gohir.A09G220132
- Gohir.A11G248700
- Gohir.A08G019200
- Gohir.A12G173600
- Gohir.D03G090900
- Gohir.D06G020900
- Gohir.D10G201500
- Gohir.D11G103400
- Gohir.A12G048300
- Gohir.A05G320400
- Gohir.A05G407100
- Gohir.D04G008500
- Gohir.D04G019400
- Gohir.A07G056800
- Gohir.D09G117600
- Gohir.A07G094800
- Gohir.D06G108300
- Gohir.A10G069200
- Gohir.A10G089800
- Gohir.D01G207800
- Gohir.A10G057800
- Gohir.A08G181350
- Gohir.A05G004000
- Gohir.A05G050100
- Gohir.D08G029800
- Gohir.D05G121700
- Gohir.A06G106100
- Gohir.A06G023800
- Gohir.D08G200050
- Gohir.A08G181500
- Gohir.D02G197100
- Gohir.A05G064700
- Gohir.A08G063700
- Gohir.A03G037200
- Gohir.A13G178100
- Gohir.A05G003000
- Gohir.A05G320508
- Gohir.A13G185500
- Gohir.D03G028400
- Gohir.A05G358900
- Gohir.A10G049700
- Gohir.A01G142401
- Gohir.A09G220066
- Gohir.D06G189600
- Gohir.A09G221000
- Gohir.A09G121500
- Gohir.D08G197233
- Gohir.D06G203900
- Gohir.A09G080200
- Gohir.D08G055700
- Gohir.D04G055300
- Gohir.D05G322600
- Gohir.A10G242500
- Gohir.D10G047900
- Gohir.A09G020600
- Gohir.D05G003400
- Gohir.A06G083200
- Gohir.A05G120700
- Gohir.D08G072200
- Gohir.D07G099100
- Gohir.D02G003300
- Gohir.D13G118000
- Gohir.D05G114200
- Gohir.A06G196400
- Gohir.A11G098900
- Gohir.A12G214600
- Gohir.A08G181300
- Gohir.A10G042950
- Gohir.D01G134400
- Gohir.D10G083100
- Gohir.D10G254500
- Gohir.D07G061100
- Gohir.A02G152000
- Gohir.D10G098300
- Gohir.D05G051700
- Gohir.D13G192000
- Gohir.D09G222300
- Gohir.A11G248800
- Gohir.D10G059600
- Gohir.A08G083400
- Gohir.A03G173900
- Gohir.A03G074300
- Gohir.D12G217200
- Gohir.A07G221100
- Gohir.D11G259500
- Gohir.D12G176100
- Gohir.D10G082200
- Gohir.D07G227800
- Gohir.A10G194400
- Gohir.D10G050400
- Gohir.A08G017200
- Gohir.D08G200000
- Gohir.D10G043950
- Gohir.D05G004400
- Gohir.A11G220100
- Gohir.D03G131100
- Gohir.A01G142500
- Gohir.D08G027700
- Gohir.D09G020100
- Gohir.A05G395600
- Gohir.D11G203500
- Gohir.D06G082900
- Gohir.D08G092866
- Gohir.D05G214200
- Gohir.A10G157400
- Gohir.D03G100600
- Gohir.A02G002900
- Gohir.D09G223200
- Gohir.A10G046600
- Gohir.A06G182800
- Gohir.A08G045300

Solute transport > primary active transport > ABC superfamily (262):
Gohir.D09G142000, Gohir.D13G236900, Gohir.D11G140100, Gohir.A05G115900, Gohir.D10G053700, Gohir.A06G002500, Gohir.D13G145900, Gohir.D08G084800, Gohir.D01G021000, Gohir.D10G212366, Gohir.D07G054200, Gohir.D05G120000, Gohir.A05G123900, Gohir.A02G120200, Gohir.D04G051900, Gohir.D09G109300, Gohir.A11G203700, Gohir.A10G176800, Gohir.A12G255100, Gohir.A05G352500, Gohir.D07G221700, Gohir.D09G113400, Gohir.A12G173000, Gohir.D02G191400, Gohir.D10G067300,
Gohir.A07G067200, Gohir.D07G107900, Gohir.A11G203800, Gohir.D13G021150, Gohir.D01G152600, Gohir.A01G135900, Gohir.A07G104050, Gohir.A07G217000, Gohir.A07G217100, Gohir.A11G013600, Gohir.A07G049800, Gohir.A03G129500, Gohir.A05G275050, Gohir.D11G107900, Gohir.D11G287100, Gohir.D08G170600, Gohir.D07G064800, Gohir.A11G277100, Gohir.A08G094300, Gohir.A03G168300, Gohir.A05G381000, Gohir.D07G159300, Gohir.A11G201000, Gohir.D12G124000, Gohir.A12G045600,
Gohir.A05G332800, Gohir.D10G212432, Gohir.A01G159700, Gohir.A10G204400, Gohir.A10G052100, Gohir.A09G132100, Gohir.D05G022100, Gohir.A09G110300, Gohir.D11G219900, Gohir.A12G176100, Gohir.A09G146300, Gohir.A12G175800, Gohir.A05G123700, Gohir.A12G175966, Gohir.D05G133600, Gohir.A08G101300, Gohir.D01G126300, Gohir.A11G114800, Gohir.A01G131111, Gohir.A04G062000, Gohir.D11G287200, Gohir.D01G150400, Gohir.D04G019800, Gohir.A02G117600, Gohir.D11G119900,
Gohir.D11G222000, Gohir.D09G028900, Gohir.D01G207500, Gohir.A11G103532, Gohir.A09G023450, Gohir.A05G069900, Gohir.D11G284000, Gohir.D03G037100, Gohir.A04G138400, Gohir.A10G066000, Gohir.A12G201900, Gohir.D12G209800, Gohir.D12G044800, Gohir.D12G175600, Gohir.A07G214800, Gohir.D07G224100, Gohir.A08G114650, Gohir.D05G359700, Gohir.A10G031800, Gohir.A05G395200, Gohir.D08G103000, Gohir.A09G019000, Gohir.A10G061400, Gohir.D10G073300, Gohir.A07G153100,
Gohir.D04G060300, Gohir.A05G362500, Gohir.D10G183500, Gohir.A09G112750, Gohir.A11G029711, Gohir.D10G062700, Gohir.A10G176200, Gohir.A01G213400, Gohir.D03G145900, Gohir.D12G178900, Gohir.A08G121500, Gohir.D10G062600, Gohir.D05G124632, Gohir.A05G383300, Gohir.D02G198400, Gohir.A07G130900, Gohir.D10G067200, Gohir.A05G106500, Gohir.A01G218700, Gohir.D07G003100, Gohir.A03G174950, Gohir.A11G277000, Gohir.A10G061600, Gohir.A12G131000, Gohir.A12G045800,
Gohir.D04G181300, Gohir.D05G106500, Gohir.A12G120300, Gohir.A03G175000, Gohir.D05G072800, Gohir.D06G065500, Gohir.A13G020600, Gohir.D04G061700, Gohir.A12G046000, Gohir.D02G198300, Gohir.D03G066300, Gohir.A01G023000, Gohir.A11G134000, Gohir.D03G071000, Gohir.D07G071800, Gohir.A11G224800, Gohir.D04G032000, Gohir.A03G000048, Gohir.D13G138200, Gohir.D12G134900, Gohir.D03G173100, Gohir.A03G091500, Gohir.D11G219600, Gohir.A13G141200, Gohir.D13G138300,
Gohir.D02G119900, Gohir.A12G120200, Gohir.A12G207400, Gohir.A05G123800, Gohir.D12G204600, Gohir.A11G276950, Gohir.D02G198500, Gohir.A07G131100, Gohir.D06G057800, Gohir.A08G090124, Gohir.A02G107103, Gohir.D10G254700, Gohir.A01G057000, Gohir.D09G106600, Gohir.D11G287300, Gohir.D05G124800, Gohir.D11G108000, Gohir.D05G124700, Gohir.A05G020925, Gohir.D01G189700, Gohir.D09G128400, Gohir.A09G029200, Gohir.D01G123000, Gohir.D04G080800, Gohir.A03G022800,
Gohir.D10G182900, Gohir.D05G289900, Gohir.A08G025300, Gohir.A07G104100, Gohir.A11G103600, Gohir.A13G231300, Gohir.D12G045000, Gohir.A05G350900, Gohir.D07G135200, Gohir.A11G325500, Gohir.D04G060400, Gohir.A01G157900, Gohir.D12G045100, Gohir.D01G053800, Gohir.A13G093300, Gohir.D11G109100, Gohir.A09G137700, Gohir.D11G344500, Gohir.D06G005500, Gohir.D09G136900, Gohir.D13G097400, Gohir.D12G123800, Gohir.D05G124900, Gohir.D12G044900, Gohir.A12G056000,
Gohir.D10G222500, Gohir.A05G119000, Gohir.A10G078200, Gohir.D08G035800, Gohir.D05G277300, Gohir.A05G288600, Gohir.D01G120000, Gohir.A01G153500, Gohir.D03G137300, Gohir.A07G060100, Gohir.A07G002800, Gohir.D01G043400, Gohir.A05G129000, Gohir.D11G013800, Gohir.D09G001700, Gohir.D09G022801, Gohir.D07G054100, Gohir.A11G104300, Gohir.A02G102900, Gohir.A06G059600, Gohir.A12G175700, Gohir.A12G045700, Gohir.D03G073300, Gohir.A05G123600, Gohir.D11G287500,
Gohir.D08G134900, Gohir.A12G087500, Gohir.D10G032600, Gohir.D02G153200, Gohir.D08G104800, Gohir.A10G061375, Gohir.A05G352601, Gohir.D07G107800, Gohir.D04G087200, Gohir.D03G081100, Gohir.D01G099900, Gohir.D12G085800, Gohir.A01G140465, Gohir.D07G224000, Gohir.D08G142900, Gohir.D03G064600, Gohir.D11G033100, Gohir.A04G030800, Gohir.A02G123900, Gohir.A07G131032, Gohir.D03G058300, Gohir.A05G342900, Gohir.D04G098800, Gohir.D01G202100, Gohir.A08G149600,
Gohir.A02G109705, Gohir.D05G116300, Gohir.D04G034400, Gohir.A02G143400, Gohir.A06G067000, Gohir.D12G254000, Gohir.A10G213400, Gohir.A10G065800, Gohir.A07G104000, Gohir.A01G066500, Gohir.D07G135401, Gohir.A03G031100

Solute transport > primary active transport > VHP PPase family (20):
Gohir.A05G122300, Gohir.D08G223101, Gohir.D06G120900, Gohir.D13G115033, Gohir.D08G100800, Gohir.A06G116100, Gohir.A06G052500, Gohir.A08G206301, Gohir.D13G207500, Gohir.D09G086000, Gohir.D05G123200, Gohir.D06G051500, Gohir.D10G001600, Gohir.A08G089700, Gohir.A13G112000, Gohir.A13G201700, Gohir.A09G085900, Gohir.A05G013400, Gohir.A10G001500, Gohir.D05G014550
